L-valine degradation in Agrobacterium deltaense NCPPB 1641

Class: Amino-acid degradation. Proteins placed by automatic annotation (unreviewed entries).

Member: 3-hydroxyisobutyrate dehydrogenase (EC 1.1.1.31). Genes: AGR7A_Lc100046 (A0A1S7TT15)
  3-hydroxy-2-methylpropanoate + NAD(+) = 2-methyl-3-oxopropanoate + NADH + H(+) [RHEA:17681]
